# Protein homeostasis > proteolysis > metallopeptidase activities > M16 families

Organism: Tripterygium wilfordii
Source: MapMan bin assignment (PLAZA 5.0)

Protein homeostasis > proteolysis > metallopeptidase activities > M16 families > peptidase (PQQL-like) (2):
TWI34G1426 TWI63G1589

Protein homeostasis > proteolysis > metallopeptidase activities > M16 families > peptidase (Nardilysin-like) (2):
TWI74G0219 TWI79G0222

Identifier: 19.4.5.4
Parent bin: Protein homeostasis > proteolysis > metallopeptidase activities
Child terms with annotated genes: Protein homeostasis > proteolysis > metallopeptidase activities > M16 families > peptidase (PQQL-like) (2); Protein homeostasis > proteolysis > metallopeptidase activities > M16 families > peptidase (Nardilysin-like) (2)
